# Olfactory transduction - Orcinus orca (killer whale)
KEGG pathway oor04740
Organism: Orcinus orca (killer whale) (Eukaryotes > Animals > Mammals > Artiodactyla)
Genes are placed on KEGG's reference pathway by orthology. The organism may not use every step.
Class: Organismal Systems > Sensory system

## Interactions and regulation (reference wiring, genes placed by orthology)
* Key: -> activation, -| inhibition, => induced expression, =| repressed expression, --- binding, -+- dissociation, ..> indirect effect, -/- lost interaction, ... state change.
* OR51C1 group (OR51C1, 101269191 [OLFR], 101269350 [OLFR], 101269489 [OLFR], 101269754 [OLFR], 101269798 [OLFR], 101270590 [OLFR], 101270780 [OLFR], 101270898 [OLFR], 101270990 [OLFR], 101271118 [OLFR], 101271132 [OLFR], 101271143 [OLFR], 101271322 [OLFR], 101271366 [OLFR], 101271381 [OLFR], 101271567 [OLFR], 101272564 [OLFR], 101272685 [OLFR], 101272797 [OLFR], 101272820 [OLFR], 101272913 [OLFR], 101273051 [OLFR], 101273073 [OLFR], 101273567 [OLFR], 101274059 [OLFR], 101274107 [OLFR], 101274117 [OLFR], 101274293 [OLFR], 101274355 [OLFR], 101274369 [OLFR], 101274429 [OLFR], 101274594 [OLFR], 101274604 [OLFR], 101274618 [OLFR], 101274784 [OLFR], 101274846 [OLFR], 101275033 [OLFR], 101275094 [OLFR], 101275291 [OLFR], 101275547 [OLFR], 101276038 [OLFR], 101276906 [OLFR], 101277234 [OLFR], 101278618 [OLFR], 101279245 [OLFR], 101279362 [OLFR], 101279411 [OLFR], 101279896 [OLFR], 101279913 [OLFR], 101280010 [OLFR], 101280140 [OLFR], 101280159 [OLFR], 101280653 [OLFR], 101280903 [OLFR], 101281526 [OLFR], 101282080 [OLFR], 101283085 [OLFR], 101283264 [OLFR], 101283336 [OLFR], 101284088 [OLFR], 101284383 [OLFR], 101284528 [OLFR], 101284640 [OLFR], 101284773 [OLFR], 101284833 [OLFR], 101284891 [OLFR], 101284942 [OLFR], 101285206 [OLFR], 101285409 [OLFR], 101285494 [OLFR], 101285749 [OLFR], 101285809 [OLFR], 101285944 [OLFR], 101286026 [OLFR], 101286198 [OLFR], 101286278 [OLFR], 101286481 [OLFR], 101286611 [OLFR], 101286724 [OLFR], 101286874 [OLFR], 101288002 [OLFR], 101288213 [OLFR], 101288274 [OLFR], 101288480 [OLFR], 101288740 [OLFR], 101289043 [OLFR], 105748380 [OLFR], 105748384 [OLFR], 105748385 [OLFR], 105748649 [OLFR], 105748738 [OLFR], 105748886 [OLFR], 105748901 [OLFR], 117196364 [OLFR], 117197264 [OLFR], 125962954 [OLFR], 125964565 [OLFR], 125965091 [OLFR], 125965213 [OLFR]) -> GNAL group (GNAL, GNB1, GNG7, GNG13)
* GNAL group -> ADCY3
* ADCY3 -> 3',5'-Cyclic AMP
* 3',5'-Cyclic AMP -> CNGA2/CNGA4/CNGB1
* Calcium cation -> ANO2
* Calcium cation -> NCALD (binding/association)
* NCALD -> GUCY2D/101274865 [GUCY2D_E]
* GUCY2D/101274865 [GUCY2D_E] -> 3',5'-Cyclic GMP
* 3',5'-Cyclic GMP -> PRKG1/PRKG2; CNGA3
* GRK3/GRK2 -| OR51C1 group (phosphorylation)
* 3',5'-Cyclic AMP -> PRKACA/PRKACB
* PRKACA/PRKACB -| OR51C1 group (phosphorylation)
* ARRB1/ARRB2 -| OR51C1 group (phosphorylation)
* RGS2 -| ADCY3
* 3',5'-Cyclic GMP -> PDE2A
* Calcium cation -> CALM2 group (CALM2, CALML6, CALM3, CALM1, 101282017 [CALM], 101284096 [CALM], 105748632 [CALM], 125961823 [CALM], 125961824 [CALM], 125961825 [CALM], 125961826 [CALM], 125961827 [CALM], 125961828 [CALM]) (binding/association)
* CALM2 group -| CNGA2/CNGA4/CNGB1
* CALM2 group -> CAMK2D group (CAMK2D, CAMK2A, CAMK2G, CAMK2B); PDE1A/PDE1B/PDE1C
* CAMK2D group -| ADCY3 (phosphorylation)

## Genes
* GRK3 (101270842): beta-adrenergic receptor kinase 2 isoform X1 [K00910; EC 2.7.11.15]
* GRK2 (101283682): beta-adrenergic receptor kinase 1 [K00910; EC 2.7.11.15]
* CALM2 (101273078): calmodulin-2 [K02183]
* CALML6 (101278649): calmodulin-like protein 6 [K02183]
* CALM3 (101279979): calmodulin-3 [K02183]
* 101282017: calmodulin-alpha-like isoform X1 [K02183]
* 101284096: calmodulin-1-like [K02183]
* CALM1 (101285814): calmodulin-1 [K02183]
* 105748632: LOW QUALITY PROTEIN: myosin light chain 1, skeletal muscle isoform-like [K02183]
* 125961823: calmodulin-1-like [K02183]
* 125961824: calmodulin-1-like [K02183]
* 125961825: calmodulin-1-like [K02183]
* 125961826: calmodulin-1-like [K02183]
* 125961827: calmodulin-1-like [K02183]
* 125961828: calmodulin-1-like [K02183]
* 101269191: LOW QUALITY PROTEIN: olfactory receptor 2T11-like [K04257]
* 101269350: LOW QUALITY PROTEIN: olfactory receptor 4P4-like [K04257]
* 101269489: LOW QUALITY PROTEIN: olfactory receptor 7D4-like [K04257]
* 101269754: LOW QUALITY PROTEIN: olfactory receptor 49 [K04257]
* 101269798: LOW QUALITY PROTEIN: olfactory receptor 13 [K04257]
* 101270590: olfactory receptor 6Q1 [K04257]
* 101270780: LOW QUALITY PROTEIN: olfactory receptor 2K2 [K04257]
* 101270898: LOW QUALITY PROTEIN: olfactory receptor 52B4-like [K04257]
* 101270990: LOW QUALITY PROTEIN: olfactory receptor 10J3-like [K04257]
* 101271118: LOW QUALITY PROTEIN: olfactory receptor 5AU1 [K04257]
* 101271132: LOW QUALITY PROTEIN: olfactory receptor 52B4-like [K04257]
* 101271143: LOW QUALITY PROTEIN: olfactory receptor 6B2 [K04257]
* 101271322: LOW QUALITY PROTEIN: olfactory receptor 9Q2 [K04257]
* 101271366: LOW QUALITY PROTEIN: olfactory receptor 1509 [K04257]
* 101271381: LOW QUALITY PROTEIN: olfactory receptor 8K5-like [K04257]
* 101271567: LOW QUALITY PROTEIN: olfactory receptor 1444 [K04257]
* 101272564: olfactory receptor 1440-like [K04257]
* 101272685: LOW QUALITY PROTEIN: olfactory receptor 13C4-like [K04257]
* 101272797: LOW QUALITY PROTEIN: olfactory receptor 6M1-like [K04257]
* 101272820: LOW QUALITY PROTEIN: olfactory receptor 5A1 [K04257]
* 101272913: LOW QUALITY PROTEIN: olfactory receptor 10K1-like [K04257]
* 101273051: LOW QUALITY PROTEIN: olfactory receptor 6M1-like [K04257]
* 101273073: olfactory receptor 10V1 [K04257]
* 101273567: olfactory receptor 8B3-like [K04257]
* 101274059: LOW QUALITY PROTEIN: olfactory receptor 143-like [K04257]
* 101274107: LOW QUALITY PROTEIN: olfactory receptor 2C1 [K04257]
* 101274117: olfactory receptor 8S1 isoform X1 [K04257]
* 101274293: LOW QUALITY PROTEIN: olfactory receptor 145-like [K04257]
* 101274355: LOW QUALITY PROTEIN: olfactory receptor 8S1-like [K04257]
* 101274369: olfactory receptor 2AT4 [K04257]
* 101274429: LOW QUALITY PROTEIN: olfactory receptor 13C7-like [K04257]
* 101274594: LOW QUALITY PROTEIN: olfactory receptor 1F1 [K04257]
* 101274604: LOW QUALITY PROTEIN: olfactory receptor 8S1-like [K04257]
* 101274618: LOW QUALITY PROTEIN: olfactory receptor 2AT4-like [K04257]
* 101274784: olfactory receptor 51E2 [K04257]
* 101274846: olfactory receptor 8S1-like [K04257]
* 101275033: LOW QUALITY PROTEIN: olfactory receptor 51I2-like [K04257]
* 101275094: LOW QUALITY PROTEIN: olfactory receptor 10AD1 [K04257]
* 101275291: olfactory receptor 51E1 [K04257]
* 101275547: LOW QUALITY PROTEIN: olfactory receptor 51D1 [K04257]
* 101276038: LOW QUALITY PROTEIN: olfactory receptor 52I1-like [K04257]
* 101276906: putative olfactory receptor 10J6 [K04257]
* 101277234: olfactory receptor 4B1-like [K04257]
* 101278618: LOW QUALITY PROTEIN: olfactory receptor 10Z1 [K04257]
* 101279245: olfactory receptor 478 [K04257]
* 101279362: olfactory receptor 10K2 [K04257]
* 101279411: LOW QUALITY PROTEIN: olfactory receptor 7G1-like [K04257]
* 101279896: olfactory receptor 13C7-like [K04257]
* 101279913: LOW QUALITY PROTEIN: olfactory receptor 7A10-like [K04257]
* 101280010: LOW QUALITY PROTEIN: olfactory receptor 481-like [K04257]
* 101280140: LOW QUALITY PROTEIN: olfactory receptor 13J1 [K04257]
* 101280159: LOW QUALITY PROTEIN: olfactory receptor 7D2-like [K04257]
* 101280653: LOW QUALITY PROTEIN: olfactory receptor 2S2 [K04257]
* 101280903: olfactory receptor 13C7-like [K04257]
* 101281526: LOW QUALITY PROTEIN: olfactory receptor 226 [K04257]
* 101282080: LOW QUALITY PROTEIN: olfactory receptor 2A1/2A42-like [K04257]
* 101283085: LOW QUALITY PROTEIN: olfactory receptor 6B1 [K04257]
* 101283264: LOW QUALITY PROTEIN: olfactory receptor 52E5 [K04257]
* 101283336: LOW QUALITY PROTEIN: olfactory receptor-like protein OLF3 [K04257]
* 101284088: LOW QUALITY PROTEIN: olfactory receptor-like protein OLF3 [K04257]
* 101284383: olfactory receptor 13H1-like [K04257]
* 101284528: LOW QUALITY PROTEIN: olfactory receptor 51G2-like [K04257]
* 101284640: LOW QUALITY PROTEIN: olfactory receptor 13H1-like [K04257]
* 101284773: LOW QUALITY PROTEIN: olfactory receptor 52M1-like [K04257]
* 101284833: olfactory receptor 10AC1-like [K04257]
* 101284891: olfactory receptor 1361-like [K04257]
* 101284942: olfactory receptor 10T2-like [K04257]
* 101285206: LOW QUALITY PROTEIN: olfactory receptor 1I1 [K04257]
* 101285409: LOW QUALITY PROTEIN: olfactory receptor 1009-like [K04257]
* 101285494: LOW QUALITY PROTEIN: olfactory receptor 9I1-like [K04257]
* 101285749: LOW QUALITY PROTEIN: olfactory receptor 9Q1 [K04257]
* 101285809: LOW QUALITY PROTEIN: olfactory receptor 8B4 [K04257]
* 101285944: LOW QUALITY PROTEIN: olfactory receptor 13F1 [K04257]
* 101286026: LOW QUALITY PROTEIN: olfactory receptor 4D2 [K04257]
* 101286198: LOW QUALITY PROTEIN: olfactory receptor 13C3-like [K04257]
* 101286278: LOW QUALITY PROTEIN: olfactory receptor 4D1-like [K04257]
* 101286481: LOW QUALITY PROTEIN: olfactory receptor 5P3 [K04257]
* 101286611: LOW QUALITY PROTEIN: olfactory receptor 1K1 [K04257]
* 101286724: LOW QUALITY PROTEIN: olfactory receptor 7G3 [K04257]
* 101286874: LOW QUALITY PROTEIN: olfactory receptor 5C1 [K04257]
* 101288002: olfactory receptor 10A2 [K04257]
* 101288213: olfactory receptor 3A1-like [K04257]
* 101288274: olfactory receptor 4D11-like [K04257]
* 101288480: LOW QUALITY PROTEIN: olfactory receptor 5K1-like [K04257]
* 101288740: LOW QUALITY PROTEIN: olfactory receptor 9 [K04257]
* 101289043: LOW QUALITY PROTEIN: olfactory receptor 11L1-like [K04257]
* 105748380: LOW QUALITY PROTEIN: olfactory receptor 7E24-like [K04257]
* 105748384: LOW QUALITY PROTEIN: olfactory receptor 2M3-like [K04257]
* 105748385: LOW QUALITY PROTEIN: olfactory receptor 56-like [K04257]
* OR51C1 (105748486): LOW QUALITY PROTEIN: olfactory receptor 51F2 [K04257]
* 105748649: LOW QUALITY PROTEIN: olfactory receptor 2J3-like [K04257]
* 105748738: LOW QUALITY PROTEIN: olfactory receptor 2G6-like [K04257]
* 105748886: LOW QUALITY PROTEIN: olfactory receptor 5V1-like [K04257]
* 105748901: LOW QUALITY PROTEIN: olfactory receptor 2B11-like [K04257]
* 117196364: LOW QUALITY PROTEIN: olfactory receptor 10T2-like [K04257]
* 117197264: LOW QUALITY PROTEIN: olfactory receptor 4P4-like [K04257]
* 125962954: olfactory receptor 1019-like [K04257]
* 125964565: LOW QUALITY PROTEIN: olfactory receptor 10T2-like [K04257]
* 125965091: LOW QUALITY PROTEIN: olfactory receptor 52W1 [K04257]
* 125965213: LOW QUALITY PROTEIN: olfactory receptor 476-like [K04257]
* PRKACA (101272376): cAMP-dependent protein kinase catalytic subunit alpha [K04345; EC 2.7.11.11]
* PRKACB (101273911): cAMP-dependent protein kinase catalytic subunit beta isoform X1 [K04345; EC 2.7.11.11]
* ARRB1 (101280858): beta-arrestin-1 isoform X1 [K04439]
* ARRB2 (125962100): beta-arrestin-2 isoform X1 [K04439]
* CAMK2D (101269181): calcium/calmodulin-dependent protein kinase type II subunit delta isoform X16 [K04515; EC 2.7.11.17]
* CAMK2A (101271879): calcium/calmodulin-dependent protein kinase type II subunit alpha isoform X1 [K04515; EC 2.7.11.17]
* CAMK2G (101281498): calcium/calmodulin-dependent protein kinase type II subunit gamma isoform X8 [K04515; EC 2.7.11.17]
* CAMK2B (101287513): calcium/calmodulin-dependent protein kinase type II subunit beta isoform X5 [K04515; EC 2.7.11.17]
* GNB1 (101282575): guanine nucleotide-binding protein G(I)/G(S)/G(T) subunit beta-1 [K04536]
* GNG7 (117198830): guanine nucleotide-binding protein G(I)/G(S)/G(O) subunit gamma-7 [K04543]
* GNG13 (117201513): guanine nucleotide-binding protein G(I)/G(S)/G(O) subunit gamma-13 [K04547]
* GNAL (101276531): guanine nucleotide-binding protein G(olf) subunit alpha [K04633]
* CNGA2 (101276902): LOW QUALITY PROTEIN: cyclic nucleotide-gated olfactory channel [K04949]
* CNGA3 (101286138): cyclic nucleotide-gated cation channel alpha-3 isoform X1 [K04950]
* CNGA4 (101282503): LOW QUALITY PROTEIN: cyclic nucleotide-gated cation channel alpha-4 [K04951]
* CNGB1 (101275567): cyclic nucleotide-gated cation channel beta-1 [K04952]
* SLC8A2 (101274346): sodium/calcium exchanger 2 isoform X1 [K05849]
* SLC8A1 (101284293): sodium/calcium exchanger 1 isoform X1 [K05849]
* SLC8A3 (101289104): sodium/calcium exchanger 3 isoform X2 [K05849]
* PRKG1 (101279276): cGMP-dependent protein kinase 1 isoform X1 [K07376; EC 2.7.11.12]
* ADCY3 (101283651): adenylate cyclase type 3 isoform X1 [K08043; EC 4.6.1.1]
* 101274865: LOW QUALITY PROTEIN: guanylate cyclase D-like [K12321; EC 4.6.1.2]
* GUCY2D (101282297): retinal guanylyl cyclase 1 isoform X4 [K12321; EC 4.6.1.2]
* SLC24A4 (101290245): solute carrier family 24 (sodium/potassium/calcium exchanger), member 4 [K13752]
* PDE1A (101271093): dual specificity calcium/calmodulin-dependent 3',5'-cyclic nucleotide phosphodiesterase 1A isoform X1 [K13755; EC 3.1.4.17]
* PDE1B (101274436): dual specificity calcium/calmodulin-dependent 3',5'-cyclic nucleotide phosphodiesterase 1B isoform X1 [K13755; EC 3.1.4.17]
* PDE1C (101274830): dual specificity calcium/calmodulin-dependent 3',5'-cyclic nucleotide phosphodiesterase 1C isoform X8 [K13755; EC 3.1.4.17]
* RGS2 (101287990): regulator of G-protein signaling 2 [K18154]
* PDE2A (101270735): cGMP-dependent 3',5'-cyclic phosphodiesterase isoform X4 [K18283; EC 3.1.4.17]
* PRKG2 (101280012): cGMP-dependent protein kinase 2 [K19477; EC 2.7.11.12]
* ANO2 (101282255): anoctamin-2 [K19497]
* NCALD (101274042): neurocalcin-delta [K19695]
